Organism: Lotus japonicus
Source: MapMan bin assignment (MapMan store resource 543)

Genes assigned to this bin (17):
lotjagi1g1v0005200, lotjagi1g1v0005900, lotjagi1g1v0464000, lotjagi1g1v0691900, lotjagi1g1v0739900, lotjagi2g1v0361500, lotjagi2g1v0361600, lotjagi2g1v0361700, lotjagi3g1v0185000, lotjagi3g1v0448300, lotjagi3g1v0470100, lotjagi4g1v0380600, lotjagi4g1v0380700, lotjagi5g1v0065000, lotjagi5g1v0331300, lotjagi6g1v0142700, lotjagi6g1v0246200

MapMan bin: Cell wall organisation > cell wall proteins > hydroxyproline-rich glycoprotein activities > arabinogalactan-protein activities > Fasciclin-type arabinogalactan protein (FLA)
Identifier: 21.4.1.1.3
Parent bin: Cell wall organisation > cell wall proteins > hydroxyproline-rich glycoprotein activities > arabinogalactan-protein activities
